Protoporphyrin-IX biosynthesis in Calypte anna

Class: Porphyrin-containing compound metabolism. Proteins placed by automatic annotation (unreviewed entries).

Sub-pathway: 5-aminolevulinate from glycine
Step 1 of 1: 5-aminolevulinate synthase (EC 2.3.1.37). Genes: N300_09999 (A0A091IBS1)
  succinyl-CoA + glycine + H(+) = 5-aminolevulinate + CO2 + CoA [RHEA:12921]

Sub-pathway: coproporphyrinogen-III from 5-aminolevulinate
Step 1 of 4: porphobilinogen synthase (EC 4.2.1.24). Genes: N300_08008 (A0A091ICI8)
  2 5-aminolevulinate = porphobilinogen + 2 H2O + H(+) [RHEA:24064]
Step 2 of 4: hydroxymethylbilane synthase (EC 2.5.1.61). Genes: N300_01405 (A0A091IBC3)
  4 porphobilinogen + H2O = hydroxymethylbilane + 4 NH4(+) [RHEA:13185]
Step 3 of 4: uroporphyrinogen-III synthase (EC 4.2.1.75). Genes: N300_07088 (A0A091IHW1)
  hydroxymethylbilane = uroporphyrinogen III + H2O [RHEA:18965]
Step 4 of 4: uroporphyrinogen decarboxylase (EC 4.1.1.37). Genes: N300_00772 (A0A091IFP5)
  uroporphyrinogen III + 4 H(+) = coproporphyrinogen III + 4 CO2 [RHEA:19865]
  uroporphyrinogen I + 4 H(+) = coproporphyrinogen I + 4 CO2 [RHEA:31239]

Sub-pathway: protoporphyrinogen-IX from coproporphyrinogen-III (O2 route)
Step 1 of 1: coproporphyrinogen oxidase (EC 1.3.3.3). Genes: N300_12258 (A0A091IHA3)
  coproporphyrinogen III + O2 + 2 H(+) = protoporphyrinogen IX + 2 CO2 + 2 H2O [RHEA:18257]
